MapMan bin: RNA processing > mRNA modification > Cleavage Factor I (CF-Im) complex > component *(CPFS5/CFIm25)
Species: Solanum tuberosum
Database: MapMan bin assignment (Mercator4 v7, UniTato)
Identifier: 15.4.5.1
Parent bin: RNA processing > mRNA modification > Cleavage Factor I (CF-Im) complex

Genes assigned to this bin (6):
Soltu.DM.01G007080, Soltu.DM.01G007090, Soltu.DM.03G017490, Soltu.DM.03G017500, Soltu.DM.04G015700, Soltu.DM.07G012140
